Mycolic acid biosynthesis in Geodermatophilus dictyosporus

Class: Lipid metabolism. Proteins placed by automatic annotation (unreviewed entries).

Member: enoyl-[acyl-carrier-protein] reductase (NADH) (EC 1.3.1.9). Genes: SAMN05660464_0563 (A0A1I5J8R7)
  a 2,3-saturated acyl-[ACP] + NAD(+) = a (2E)-enoyl-[ACP] + NADH + H(+) [RHEA:10240]
